Organism: Digitaria exilis
Source: MapMan bin assignment (PLAZA 5.0)

A-class protein (2):
Dexi3A01G0022030, Dexi3B01G0022730

B-G-class protein (14):
Dexi3A01G0000400 Dexi3A01G0013960 Dexi3A01G0021160 Dexi3B01G0000450 Dexi3B01G0014220 Dexi3B01G0021740 Dexi5A01G0003120 Dexi5B01G0003140 Dexi8A01G0000410 Dexi8B01G0000420 Dexi9A01G0005100 Dexi9A01G0009300 Dexi9B01G0004850 Dexi9B01G0008920

H-class protein (2):
Dexi4B01G0021220, Dexi4A01G0022010

MapMan bin: Vesicle trafficking > post-Golgi trafficking > vesicle tethering > RAB-GTPase membrane association > RAB-GDI displacement factor (GDF) activities
Identifier: 22.3.4.4.3
Parent bin: Vesicle trafficking > post-Golgi trafficking > vesicle tethering > RAB-GTPase membrane association
Child terms with annotated genes: Vesicle trafficking > post-Golgi trafficking > vesicle tethering > RAB-GTPase membrane association > RAB-GDI displacement factor (GDF) activities > A-class Rab-GDF protein (2); Vesicle trafficking > post-Golgi trafficking > vesicle tethering > RAB-GTPase membrane association > RAB-GDI displacement factor (GDF) activities > B-G-class Rab-GDF protein (14); Vesicle trafficking > post-Golgi trafficking > vesicle tethering > RAB-GTPase membrane association > RAB-GDI displacement factor (GDF) activities > H-class Rab-GDF protein (2)
